Organism: Methanolobus zinderi. Proteins placed by automatic annotation (unreviewed entries).

Member: diphthine synthase (EC 2.1.1.98). Genes: dphB (HWN40_07825, A0A7D5EEQ8)
  2-[(3S)-amino-3-carboxypropyl]-L-histidyl-[translation elongation factor 2] + 3 S-adenosyl-L-methionine = diphthine-[translation elongation factor 2] + 3 S-adenosyl-L-homocysteine + 3 H(+) [RHEA:36415]
Member: 2-(3-amino-3-carboxypropyl)histidine synthase (EC 2.5.1.108). Genes: dph2 (HWN40_11645, A0A7D5ID74)
  L-histidyl-[translation elongation factor 2] + S-adenosyl-L-methionine = 2-[(3S)-amino-3-carboxypropyl]-L-histidyl-[translation elongation factor 2] + S-methyl-5'-thioadenosine + H(+) [RHEA:36783]

Pathway: peptidyl-diphthamide biosynthesis (protein modification) in Methanolobus zinderi.
